Selenocysteinyl-tRNA(Sec) biosynthesis in Alteromonas australica

Class: Aminoacyl-tRNA biosynthesis. Proteins placed by automatic annotation (unreviewed entries).

Sub-pathway: L-seryl-tRNA(Sec) from L-serine and tRNA(Sec)
Step 1 of 1: serine--tRNA ligase (EC 6.1.1.11). Genes: serS (EP13_10460, A0A075NZS7)
  tRNA(Ser) + L-serine + ATP = L-seryl-tRNA(Ser) + AMP + diphosphate + H(+) [RHEA:12292]
  tRNA(Sec) + L-serine + ATP = L-seryl-tRNA(Sec) + AMP + diphosphate + H(+) [RHEA:42580]
